Phospholipid metabolism in Arcobacter nitrofigilis DSM 7299

Class: Lipid metabolism. Proteins placed by automatic annotation (unreviewed entries).

Member: acyl phosphate:glycerol-3-phosphate acyltransferase (EC 2.3.1.275). Genes: plsY (Arnit_0471, D5UZ99)
  an acyl phosphate + sn-glycerol 3-phosphate = a 1-acyl-sn-glycero-3-phosphate + phosphate [RHEA:34075]
Member: phosphate acyltransferase (EC 2.3.1.274). Genes: plsX (Arnit_2751, D5V6X9)
  a fatty acyl-[ACP] + phosphate = an acyl phosphate + holo-[ACP] [RHEA:42292]
